Heme O biosynthesis in Haematospirillum jordaniae

Class: Porphyrin-containing compound metabolism. Proteins placed by automatic annotation (unreviewed entries).

Sub-pathway: heme O from protoheme
Step 1 of 1: heme o synthase (EC 2.5.1.141). Genes: ctaB (AY555_01080, A0A143DBU6)
  heme b + (2E,6E)-farnesyl diphosphate + H2O = Fe(II)-heme o + diphosphate [RHEA:28070]
